# Riboflavin metabolism - Mizuhopecten yessoensis (Yesso scallop)
KEGG pathway myi00740
Organism: Mizuhopecten yessoensis (Yesso scallop) (Eukaryotes > Animals > other Protostomes > Mollusks)
The steps and any description are KEGG's general ones. This genome's genes are matched to them by orthology.
Class: Metabolism > Metabolism of cofactors and vitamins

Reactions:
Riboflavin => FMN. ATP + Riboflavin <=> ADP + FMN (R00549, EC 2.7.1.26). Catalysed by riboflavin kinase: 110441236.
FMN => FAD. ATP + FMN <=> Diphosphate + FAD (R00161, EC 2.7.7.2). Catalysed by FAD synthetase: 110447861.
FMN => Riboflavin. FMN + H2O <=> Riboflavin + Orthophosphate (R00548, EC 3.1.3.2). Catalysed by tartrate-resistant acid phosphatase type 5: 110457907; low molecular weight phosphotyrosine protein phosphatase: 110462090, 110447862; lysosomal acid phosphatase: 110463700, 110459645, 110452911.
Riboflavin => Reduced riboflavin. Reduced riboflavin + NADP+ <=> Riboflavin + NADPH + H+ (R05707, EC 1.5.1.30). Catalysed by biliverdin reductase / flavin reductase: 110448057.
FAD => FADH2. FAD + NADPH + H+ <=> FADH2 + NADP+ (R09520, EC 1.5.1.30). Catalysed by biliverdin reductase / flavin reductase: 110448057.
